microRNA family: miR-9b-3p (seed AAAGCUG)
Species: Monodelphis domestica
Database: TargetScanHuman 8.0
Description: Members: mdo-miR-9b-3p UAAAGCUGGAGAACCGAAUGUG
Method: default predictions from seed matches in 3' UTRs; a lower score predicts stronger repression; sites lie in this species' sequence aligned to the human 3' UTR, and genes are matched by the human symbol

Cumulative weighted context++ score -0.4 or lower (11):
ALKBH5 AP3M1 ARMC1 ARPP19 DHX15 GNAI1 MYL12A PBX3 SLC25A35 TENT4B VDAC1

Score from -0.4 to -0.2 (58):
AC012123.1, ARL14EP, BMI1, CAPRIN1, CDK13, CNKSR2, COMMD3-BMI1, COPS2, DAZAP1, DLX1, EFS, EGR3, FOXQ1, GHITM, HECTD2, HOXA10, ING5, IPO5, KCNIP4, KIF20A, KITLG, LHFPL3, LMO3, LPPR1, MSI2,
MXI1, MZT1, NPAS2, PALM2AKAP2, PCSK7, PFKFB3, PHF1, PPP2R2C, PRKAG2, QSOX2, RAC1, RAD23B, RAI2, RAP2C, RBM24, RP11-122A3.2, SAXO1, SCOC, SEC22A, SMARCD2, SPOPL, TANC1, TMEM108, TMEM64, TNKS2,
TNRC6C, TPD52L2, TPM3, TSC22D4, VIM, VKORC1L1, VPS36, YWHAZ

Score weaker than -0.2, or not scored (297):
ZBED4, GABRP, ARID5B, ELOVL6, ZBTB10, TBX2, GID4, ERN1, PCGF5, SHMT1, C3orf14, WAC, FLRT3, OSBPL3, PCDHA12, NSUN3, HSPA4, PLXDC2, ZBTB37, CREBRF, PCDHAC1, DNER, ZC3H12C, RAD9A, PRKG1,
PMPCB, ADAM10, HSPA4L, RBM33, ANKH, CHGA, PDE4D, PCDH19, CDH2, CCND2, PHOX2B, MOB1B, SND1, OTUD7B, SORCS1, LOC100026963, MN1, ABHD13, TNIK, MAT2A, BCAT1, FOXM1, INVS, SMARCC1, PCDHA6,
DCC, B3GALNT2, ENAH, KLF7, KAT6B, PDZD8, PAK7, RASA1, NR3C1, GMFB, ALX4, PIK3CA, TBC1D15, STAG2, NTMT1, PURB, AGO3, DOK6, NEXMIF, BLCAP, CYLD, EYA4, SNTB2, MEX3B, CYTH1,
GDF5OS, AL590483.1, AK4, ELAPOR1, TRAF7, GPR37L1, PCDHA1, HERPUD1, MAP1LC3B, CYRIB, CBL, PCDHA8, LRP6, NAA20, ETV1, UBE4A, BAHD1, EIF3A, TBL1X, PCDHA9, MEIS2, CLCN5, LUC7L2, PCDHA3, DPYSL3,
NCDN, CPEB1, ZNF292, ATF7IP2, DMD, MBLAC2, NRP1, LOC100020173, MIER3, SREK1, YWHAE, LSM14B, RETREG1, ARL5A, TFAP2B, GJD2, ESRRG, ZNF281, CKAP5, PIK3R1, TSC1, FBXO28, KDM7A, MRS2, RAPGEFL1,
GBX2, SHTN1, EIF4B, EPC1, NDRG3, SH3KBP1, MME, MAPK8IP3, SLC7A14, ZNF652, STK4, ADGRL1, ELL2, TLL2, GDAP1, DAG1, EREG, ONECUT2, SRSF7, FBXL3, MTMR12, TLK2, ARL8B, PHC1, CNBP,
PCDHA7, TAOK1, CNOT4, EVI5, RNF150, CHIC1, HIPK2, HNRNPF, SMURF2, ZNF207, APBB2, TBX4, NEDD4L, MFSD6, SLC71A1, HELZ, TJAP1, ZNF516, HSPH1, PPM1H, PDCD4, SRPX2, SOBP, MED21, TMCC1,
UNKL, MGRN1, ZSWIM6, S1PR1, RXRA, SON, STK24, TIAL1, RC3H1, INO80D, SYT11, C15orf61, MTDH, ATP10A, SOX4, NABP1, YWHAQ, PLCG1, PRPS1, ISL2, RSF1, XPO1, ST6GAL2, SAMD4A, GPBP1,
CNNM2, LOC100010565, MTF2, STAU2, ARRDC3, ACVR2B, USP46, SESN3, KCNK1, NAA40, GOT2, CDH20, DNAJA2, RPRD2, RBMS3, PAPOLA, LRRFIP1, DCAF12, MITF, KMT5B, PARP8, NR4A2, RAP1A, GRIN2A, DAP,
ATRX, AGFG1, CACNG2, PRR14L, MMP16, LRRC40, FAM204A, SMG7, EVX2, CEMIP2, GATA6, EMILIN2, FBXO42, ONECUT3, SDK1, FXR1, UBE2Z, PTEN, SS18, SMAD2, ADGRE5, KIAA1549, PBX1, FHIP2A, IPO7,
PCDHA13, PPP1R11, SASH1, SLITRK3, PAN3, AKT3, TSHZ3, NUFIP2, SEMA3A, GOLGA3, SIN3A, NCKAP1, GSPT1, SLC25A51, ECPAS, C7orf55-LUC7L2, HIVEP2, USP15, PCDHA10, TANC2, CPD, MTMR2, ATP11A, MLLT3, LPIN3,
CYBRD1, SMAP2, LOC100026660, PCDHA11, MYO10, RUNX1T1, PCDH7, NFIA, WWC2, MINDY3, STIM2, BOD1L1, ZBTB16, LRRC4, WDR1, PPP2CA, PCGF3, TAX1BP1, DLGAP4, ZMIZ1, ZNF804B, MTCL3
